A KEGG organism pathway
Organism: Mucilaginibacter daejeonensis (Prokaryotes > Bacteria > Bacteroidota > Mucilaginibacter)
The steps and any description are KEGG's general ones. This genome's genes are matched to them by orthology.

[Interactions and regulation (reference wiring, genes placed by orthology)]
* Orthophosphate is linked to LLH06_19885 [phoR] group (LLH06_19885 [phoR], LLH06_00185 [phoR], LLH06_03200 [phoR], LLH06_05605 [phoR]) (relation type not given).
* LLH06_19885 [phoR] group activates LLH06_12490 [phoB1]/LLH06_03205 [phoB1]/LLH06_05610 [phoB1] by phosphorylation.
* Potassium cation activates LLH06_07280 [kdpD].

[Genes]
* LLH06_19885: HAMP domain-containing histidine kinase [K07636; EC 2.7.13.3]
* LLH06_00185: sensor histidine kinase [K07636; EC 2.7.13.3]
* LLH06_03200: HAMP domain-containing histidine kinase [K07636; EC 2.7.13.3]
* LLH06_05605: GHKL domain-containing protein [K07636; EC 2.7.13.3]
* LLH06_12490: response regulator transcription factor [K07658]
* LLH06_03205: response regulator transcription factor [K07658]
* LLH06_05610: response regulator transcription factor [K07658]
* LLH06_07280: sensor protein KdpD [K07646; EC 2.7.13.3]
* kdpA (LLH06_07260): potassium-transporting ATPase subunit KdpA [K01546]
* kdpB (LLH06_07265): potassium-transporting ATPase subunit KdpB [K01547; EC 7.2.2.6]
* LLH06_07270: K(+)-transporting ATPase subunit C [K01548]
* LLH06_03120: COX15/CtaA family protein [K02259; EC 1.17.99.9]
* LLH06_17505: HAMP domain-containing histidine kinase [K07652; EC 2.7.13.3]
* dnaA (LLH06_01935): chromosomal replication initiator protein DnaA [K02313]
* LLH06_04530: M15 family metallopeptidase [K08641; EC 3.4.13.22]
* LLH06_17250: glutamine synthetase beta-grasp domain-containing protein [K01915; EC 6.3.1.2]
* LLH06_06805: glutamine synthetase III [K01915; EC 6.3.1.2]
* LLH06_06880: glutamine synthetase family protein [K01915; EC 6.3.1.2]
* LLH06_19740: sigma-54 dependent transcriptional regulator [K07713]
* LLH06_08430: sigma-54 dependent transcriptional regulator [K07713]
* LLH06_09285: sigma-54 dependent transcriptional regulator [K07713]
* dctA (LLH06_16455): C4-dicarboxylate transporter DctA [K11103]
* rpoN (LLH06_09815): RNA polymerase factor sigma-54 [K03092]
* LLH06_13935: protein-glutamate O-methyltransferase CheR [K00575; EC 2.1.1.80]
* LLH06_13930: chemotaxis protein CheB [K03412; EC 3.1.1.61, 3.5.1.44]
* LLH06_15740: response regulator [K02658]
* LLH06_20215: response regulator [K11523]
* LLH06_06220: response regulator [K11523]
* LLH06_09835: GAF domain-containing protein [K11354; EC 2.7.13.3]
* LLH06_15980: c-type cytochrome [K08738]
* LLH06_14700: cytochrome ubiquinol oxidase subunit I [K00425; EC 7.1.1.7]
* LLH06_14695: cytochrome d ubiquinol oxidase subunit II [K00426; EC 7.1.1.7]
* LLH06_10815: TolC family protein [K12340]
* LLH06_00155: TolC family protein [K12340]
* LLH06_06370: TolC family protein [K12340]
* LLH06_09330: TolC family protein [K12340]
* LLH06_14525: polysaccharide export protein [K01991]
* LLH06_17060: polysaccharide export protein [K01991]
* LLH06_08180: polysaccharide biosynthesis/export family protein [K01991]
* LLH06_01890: low molecular weight phosphotyrosine protein phosphatase [K25307; EC 3.1.3.48]
* LLH06_14520: polysaccharide biosynthesis tyrosine autokinase [K16692; EC 2.7.10.3]
* LLH06_17055: polysaccharide biosynthesis tyrosine autokinase [K16692; EC 2.7.10.3]
* LLH06_08185: polysaccharide biosynthesis tyrosine autokinase [K16692; EC 2.7.10.3]
* LLH06_18130: pectinesterase family protein [K01051; EC 3.1.1.11]
* LLH06_19455: glycoside hydrolase family 5 protein [K01179; EC 3.2.1.4]
* LLH06_07585: glycoside hydrolase family 5 protein [K01179; EC 3.2.1.4]
* LLH06_07655: glycoside hydrolase family 5 protein [K01179; EC 3.2.1.4]
* LLH06_10265: sigma-70 family RNA polymerase sigma factor [K23514]
* LLH06_11935: sigma-70 family RNA polymerase sigma factor [K23514]
* LLH06_19285: RNA polymerase sigma-70 factor [K23514]
* LLH06_13180: RNA polymerase sigma-70 factor [K23514]
* LLH06_14280: sigma-70 family RNA polymerase sigma factor [K23514]
* LLH06_13155: RNA polymerase sigma-70 factor [K23514]
* LLH06_04380: RNA polymerase sigma-70 factor [K23514]
* LLH06_09430: RNA polymerase sigma-70 factor [K23514]
* LLH06_14455: RNA polymerase sigma-70 factor [K23514]
* LLH06_04125: RNA polymerase sigma-70 factor [K23514]

This pathway is Two-component system - Mucilaginibacter daejeonensis.
KEGG pathway mdj02020
Class: Environmental Information Processing > Signal transduction
